DUMP biosynthesis in Levilinea saccharolytica

Class: Pyrimidine metabolism. Proteins placed by automatic annotation (unreviewed entries).

Sub-pathway: dUMP from dCTP (dUTP route)
Step 1 of 2: dCTP deaminase (EC 3.5.4.13). Genes: dcd (ADN01_01500, A0A0N8GT71)
  dCTP + H2O + H(+) = dUTP + NH4(+) [RHEA:22680]
